Organism: Nelumbo nucifera
Source: SacredlotusCyc enzyme list, placed on PMN pathways by enzyme name (computationally predicted pathway/genome database)

Steps:
1. IMP + H2O + NAD+ <=> XMP + NADH + H+ (EC 1.1.1.205)
   enzyme: inosine 5'-monophosphate dehydrogenase, encoded by LOC104613005
2. XMP + H2O + L-glutamine + ATP => 2 H+ + L-glutamate + GMP + diphosphate + AMP (EC 6.3.5.2)
   enzyme: xanthosine-5'-phosphate:L-glutamine amido-ligase (AMP-forming), encoded by LOC104586381
3. ATP + GMP <=> ADP + GDP (EC 2.7.4.8)
   enzyme: guanylate kinase, encoded by LOC104612995, LOC104589239, LOC104597407
4. ATP + GDP => ADP + GTP (EC 2.7.4.6)
   no enzyme is linked to this step in the database

Genes (5): LOC104613005, LOC104586381, LOC104612995, LOC104589239, LOC104597407

The pathway described above is: guanosine ribonucleotides de novo biosynthesis

Identifier: PWY-7221
Pathway class: Purine Riboucleotide De Novo Biosynthesis
Part of: superpathway of purine nucleotides de novo biosynthesis I; superpathway of guanosine nucleotides de novo biosynthesis I
Linked pathways: IMP -> Inosine-5'-phosphate Biosynthesis; GDP -> guanosine deoxyribonucleotides de novo biosynthesis I; GTP -> guanosine deoxyribonucleotides de novo biosynthesis II
Evidence in the reference record: experimental

Summary (from the reference record of this pathway):
The first purine nucleotide that is synthesized de novo is IMP. IMP is converted to XMP by the enzyme inosine 5'-monophosphate dehydrogenase, and the latter is converted to the first guanosine nucleotide, GMP, by the action of GMP synthetase, an enzyme that can use either glutamine or ammonia as substrate. GMP is phosphorylated to GDP and subsequently to GTP by the enzymes guanylate kinase and nucleoside diphosphate kinase, respectively. In bacterial systems genetic studies indicate that the majority of de novo purine biosynthetic genes are unlinked but may act as a single unit of regulation controlled by the `purR' repressor protein [PMID 2404765].
